FMN biosynthesis in Sphingomonas naasensis

Class: Cofactor biosynthesis. Proteins placed by automatic annotation (unreviewed entries).

Sub-pathway: FMN from riboflavin (ATP route)
Step 1 of 1: riboflavin kinase (EC 2.7.1.26); FAD synthase (EC 2.7.7.2). Genes: E5A74_11935 (A0A4S1WHU5)
  riboflavin + ATP = FMN + ADP + H(+) [RHEA:14357]
  FMN + ATP + H(+) = FAD + diphosphate [RHEA:17237]
